Pathway: Quorum sensing - Actinobacillus equuli subsp. equuli
KEGG pathway aeu02024
Organism: Actinobacillus equuli subsp. equuli (Prokaryotes > Bacteria > other Gammaproteobacteria > Actinobacillus)
The steps and any description are KEGG's general ones. This genome's genes are matched to them by orthology.
Class: Cellular Processes > Cellular community - prokaryotes

Interactions and regulation (reference wiring, genes placed by orthology):
  Key: -> activation, -| inhibition, => induced expression, =| repressed expression, --- binding, -+- dissociation, ..> indirect effect, -/- lost interaction, ... state change.
  ACEE_01615 [qseC] -> ACEE_01620 [qseB] (phosphorylation)
  ACEE_00615 [luxS] is linked to R-THMF (relation type not given)

Genes:
  ACEE_00615: S-ribosylhomocysteinase [K07173; EC 4.4.1.21]
  ACEE_07770: RNA-binding protein Hfq [K03666]
  ACEE_00740: anthranilate synthase subunit I [K01657; EC 4.1.3.27]
  ACEE_00735: anthranilate synthase subunit II [K01658; EC 4.1.3.27]
  ACEE_06245: phospho-2-dehydro-3-deoxyheptonate aldolase [K01626; EC 2.5.1.54]
  ACEE_04035: phospho-2-dehydro-3-deoxyheptonate aldolase [K01626; EC 2.5.1.54]
  ACEE_01615: sensor protein QseC [K07645; EC 2.7.13.3]
  ACEE_01620: transcriptional regulator [K07666]
  ACEE_07960: long-chain fatty acid--CoA ligase [K01897; EC 6.2.1.3]
  ACEE_05475: long-chain fatty acid--CoA ligase [K01897; EC 6.2.1.3]
  ACEE_07755: cyclic AMP receptor protein [K10914]
  ACEE_05385: riboflavin biosynthesis protein RibD [K11752; EC 3.5.4.26, 1.1.1.193]
  ACEE_02055: membrane protein [K09936]
  ACEE_06635: peptide ABC transporter substrate-binding protein [K15580]
  oppB (ACEE_05905): oligopeptide transporter permease [K15581]
  ACEE_05900: peptide ABC transporter permease [K15582]
  ACEE_05895: microcin ABC transporter ATP-binding protein [K10823]
  ACEE_05190: peptide ABC transporter substrate-binding protein [K02035]
  ACEE_07335: ABC transporter substrate-binding protein [K02035]
  ACEE_01530: hypothetical protein [K02035]
  ACEE_05195: ABC transporter permease [K02033]
  ACEE_07340: ABC transporter permease [K02033]
  ACEE_07345: ABC transporter permease [K02034]
  ACEE_05200: ABC transporter [K02031]
  ACEE_07350: ABC transporter ATP-binding protein [K02031]
  ACEE_05205: ABC transporter [K02032]
  ACEE_10285: membrane protein insertase [K03217]
  ACEE_09365: preprotein translocase subunit SecE [K03073]
  ACEE_03325: preprotein translocase subunit SecG [K03075]
  secY (ACEE_08940): preprotein translocase subunit SecY [K03076]
  secA (ACEE_05845): preprotein translocase subunit SecA [K03070; EC 7.4.2.8]
  ACEE_11295: cell division protein FtsY [K03110]
  ACEE_10770: preprotein translocase subunit SecB [K03071]
  ACEE_10475: signal recognition particle [K03106; EC 3.6.5.4]
